IMP biosynthesis via de novo pathway in Limosilactobacillus ingluviei

Class: Purine metabolism. Proteins placed by automatic annotation (unreviewed entries).

Sub-pathway: IMP from 5-formamido-1-(5-phospho-D-ribosyl)imidazole-4-carboxamide
Step 1 of 1: IMP cyclohydrolase (EC 3.5.4.10); phosphoribosylaminoimidazolecarboxamide formyltransferase (EC 2.1.2.3). Genes: purH (IV41_GL001810, A0A0R2GVZ3)
  IMP + H2O = 5-formamido-1-(5-phospho-D-ribosyl)imidazole-4-carboxamide [RHEA:18445]
  (6R)-10-formyltetrahydrofolate + 5-amino-1-(5-phospho-beta-D-ribosyl)imidazole-4-carboxamide = 5-formamido-1-(5-phospho-D-ribosyl)imidazole-4-carboxamide + (6S)-5,6,7,8-tetrahydrofolate [RHEA:22192]

Sub-pathway: N(1)-(5-phospho-D-ribosyl)glycinamide from 5-phospho-alpha-D-ribose 1-diphosphate
Step 1 of 2: amidophosphoribosyltransferase (EC 2.4.2.14). Genes: purF (IV41_GL001813, A0A0R2GVN2)
  5-phospho-beta-D-ribosylamine + L-glutamate + diphosphate = 5-phospho-alpha-D-ribose 1-diphosphate + L-glutamine + H2O [RHEA:14905]
Step 2 of 2: phosphoribosylamine--glycine ligase (EC 6.3.4.13). Genes: purD (IV41_GL001809, A0A0R2GVW4)
  5-phospho-beta-D-ribosylamine + glycine + ATP = N(1)-(5-phospho-beta-D-ribosyl)glycinamide + ADP + phosphate + H(+) [RHEA:17453]

Sub-pathway: N(2)-formyl-N(1)-(5-phospho-D-ribosyl)glycinamide from N(1)-(5-phospho-D-ribosyl)glycinamide (10-formyl THF route)
Step 1 of 1: phosphoribosylglycinamide formyltransferase 1 (EC 2.1.2.2). Genes: purN (IV41_GL001811, A0A0R2GVV9)
  N(1)-(5-phospho-beta-D-ribosyl)glycinamide + (6R)-10-formyltetrahydrofolate = N(2)-formyl-N(1)-(5-phospho-beta-D-ribosyl)glycinamide + (6S)-5,6,7,8-tetrahydrofolate + H(+) [RHEA:15053]

Sub-pathway: 5-amino-1-(5-phospho-D-ribosyl)imidazole from N(2)-formyl-N(1)-(5-phospho-D-ribosyl)glycinamide
Step 1 of 2: phosphoribosylformylglycinamidine synthase (EC 6.3.5.3). Genes: purS (IV41_GL001816, A0A0R2H011), purL (IV41_GL001814, A0A0R2H5T9)
  N(2)-formyl-N(1)-(5-phospho-beta-D-ribosyl)glycinamide + L-glutamine + ATP + H2O = 2-formamido-N(1)-(5-O-phospho-beta-D-ribosyl)acetamidine + L-glutamate + ADP + phosphate + H(+) [RHEA:17129]
Step 1 of 2: phosphoribosylformylglycinamidine synthase (EC 6.3.5.3); glutaminase (EC 3.5.1.2). Genes: purQ (IV41_GL001815, A0A0R2H309)
  N(2)-formyl-N(1)-(5-phospho-beta-D-ribosyl)glycinamide + L-glutamine + ATP + H2O = 2-formamido-N(1)-(5-O-phospho-beta-D-ribosyl)acetamidine + L-glutamate + ADP + phosphate + H(+) [RHEA:17129]
  L-glutamine + H2O = L-glutamate + NH4(+) [RHEA:15889]
Step 2 of 2: phosphoribosylformylglycinamidine cyclo-ligase (EC 6.3.3.1). Genes: purM (IV41_GL001812, A0A0R2GVM7)
  2-formamido-N(1)-(5-O-phospho-beta-D-ribosyl)acetamidine + ATP = 5-amino-1-(5-phospho-beta-D-ribosyl)imidazole + ADP + phosphate + H(+) [RHEA:23032]

Sub-pathway: 5-amino-1-(5-phospho-D-ribosyl)imidazole-4-carboxylate from 5-amino-1-(5-phospho-D-ribosyl)imidazole (N5-CAIR route)
Step 1 of 2: 5-(carboxyamino)imidazole ribonucleotide synthase (EC 6.3.4.18). Genes: purK (IV41_GL001051, A0A0R2H2C7)
  5-amino-1-(5-phospho-beta-D-ribosyl)imidazole + hydrogencarbonate + ATP = 5-carboxyamino-1-(5-phospho-D-ribosyl)imidazole + ADP + phosphate + 2 H(+) [RHEA:19317]
Step 2 of 2: 5-(carboxyamino)imidazole ribonucleotide mutase (EC 5.4.99.18). Genes: purE (IV41_GL001052, A0A0R2GV10)
  5-carboxyamino-1-(5-phospho-D-ribosyl)imidazole + H(+) = 5-amino-1-(5-phospho-D-ribosyl)imidazole-4-carboxylate [RHEA:13193]

Sub-pathway: 5-amino-1-(5-phospho-D-ribosyl)imidazole-4-carboxamide from 5-amino-1-(5-phospho-D-ribosyl)imidazole-4-carboxylate
Step 1 of 2: phosphoribosylaminoimidazolesuccinocarboxamide synthase (EC 6.3.2.6). Genes: purC (IV41_GL001817, A0A0R2H4K8)
  5-amino-1-(5-phospho-D-ribosyl)imidazole-4-carboxylate + L-aspartate + ATP = (2S)-2-[5-amino-1-(5-phospho-beta-D-ribosyl)imidazole-4-carboxamido]succinate + ADP + phosphate + 2 H(+) [RHEA:22628]
Step 2 of 2: adenylosuccinate lyase (EC 4.3.2.2). Genes: IV41_GL001050 (A0A0R2GSN9)
  N(6)-(1,2-dicarboxyethyl)-AMP = fumarate + AMP [RHEA:16853]
  (2S)-2-[5-amino-1-(5-phospho-beta-D-ribosyl)imidazole-4-carboxamido]succinate = 5-amino-1-(5-phospho-beta-D-ribosyl)imidazole-4-carboxamide + fumarate [RHEA:23920]
